Organism: Caballeronia catudaia. Proteins placed by automatic annotation (unreviewed entries).

Sub-pathway: UDP-alpha-D-glucuronate from UDP-alpha-D-glucose
Step 1 of 1: UDP-glucose 6-dehydrogenase (EC 1.1.1.22). Genes: AWB75_00746 (A0A157ZH69), AWB75_04801 (A0A158CAG6)
  UDP-alpha-D-glucose + 2 NAD(+) + H2O = UDP-alpha-D-glucuronate + 2 NADH + 3 H(+) [RHEA:23596]

Pathway: UDP-alpha-D-glucuronate biosynthesis (nucleotide-sugar biosynthesis) in Caballeronia catudaia.
